Purine metabolism in unclassified Anaeroplasmataceae (metagenomic species pangenome msp_1367)
Subsystem of Gut microbiome atlas model msp_1367, a genome-scale metabolic model of unclassified Anaeroplasmataceae (metagenomic species pangenome msp_1367). It holds 45 reactions.
The model file names no subsystems; reactions are grouped by the subsystem or pathway that their identifiers have in BiGG, VMH, KEGG or MetaCyc, so a group may be only a fragment of its pathway.

1. ATP phosphohydrolase (protein-secreting), EC 3.6.1.3, 3.6.1.5, 3.6.1.8, 3.6.1.15, 3.6.3.1, 3.6.3.2, 3.6.3.3, 3.6.3.4, 3.6.3.5, 3.6.3.6, 3.6.3.7, 3.6.3.8, 3.6.3.9, 3.6.3.10, 3.6.3.11, 3.6.3.12, 3.6.3.14, 3.6.3.15, 3.6.3.16, 3.6.3.17, 3.6.3.18, 3.6.3.19, 3.6.3.20, 3.6.3.21, 3.6.3.22, 3.6.3.23, 3.6.3.24, 3.6.3.25, 3.6.3.26, 3.6.3.27, 3.6.3.28, 3.6.3.29, 3.6.3.30, 3.6.3.31, 3.6.3.32, 3.6.3.33, 3.6.3.34, 3.6.3.35, 3.6.3.36, 3.6.3.37, 3.6.3.38, 3.6.3.39, 3.6.3.40, 3.6.3.41, 3.6.3.42, 3.6.3.43, 3.6.3.44, 3.6.3.46, 3.6.3.47, 3.6.3.48, 3.6.3.49, 3.6.3.50, 3.6.3.51, 3.6.3.52, 3.6.3.53, 3.6.4.1, 3.6.4.2, 3.6.4.3, 3.6.4.4, 3.6.4.5, 3.6.4.6, 3.6.4.7, 3.6.4.8, 3.6.4.9, 3.6.4.10, 3.6.4.11, 3.6.1.-
   H2O + ATP => ADP + Phosphate + H+  (cytosol)

2. ATP:AMP phosphotransferase, EC 2.7.4.3
   ATP + AMP <=> 2 ADP  (cytosol)

3. Urea amidohydrolase, EC 3.5.1.5
   H2O + 2 H+ + Urea => CO2 + 2 NH3  (cytosol)

4. Adenosine 5'-monophosphate phosphohydrolase, EC 3.1.3.5, 3.1.3.5
   H2O + AMP => Phosphate + H+ + Adenosine  (cytosol)

5. Adenosine:orthophosphate ribosyltransferase, EC 2.4.2.1
   Phosphate + H+ + Adenosine <=> Adenine + Ribose 1-phosphate  (cytosol)

6. AMP:pyrophosphate phosphoribosyltransferase, EC 2.4.2.7, 2.4.2.8
   PRPP + Adenine => PPi + AMP  (cytosol)

7. Adenine aminohydrolase, EC 3.5.4.2
   H2O + H+ + Adenine => NH3 + HYXN  (cytosol)

8. IMP:pyrophosphate phosphoribosyltransferase, EC 2.4.2.8
   PRPP + HYXN => PPi + IMP  (cytosol)

9. Inosine 5'-monophosphate phosphohydrolase, EC 3.1.3.5, 3.1.3.5
   H2O + IMP => Phosphate + H+ + Inosine  (cytosol)

10. inosine:orthophosphate ribosyltransferase, EC 2.4.2.1, 2.4.2.15
   Phosphate + H+ + Inosine <=> HYXN + Ribose 1-phosphate  (cytosol)

11. Deoxyinosine:orthophosphate ribosyltransferase, EC 2.4.2.1, 2.4.2.4
   Phosphate + H+ + Deoxyinosine <=> HYXN + deoxyribose-1-phosphate  (cytosol)

12. Deoxyguanosine:orthophosphate ribosyltransferase, EC 2.4.2.1, 2.4.2.4
   Phosphate + H+ + Deoxyguanosine <=> Guanine + deoxyribose-1-phosphate  (cytosol)

13. GMP:pyrophosphate phosphoribosyltransferase, EC 2.4.2.7, 2.4.2.8, 2.4.2.22
   PRPP + Guanine => PPi + GMP  (cytosol)

14. ATP:(d)GMP phosphotransferase, EC 2.7.4.8
   ATP + GMP <=> ADP + GDP  (cytosol)

15. Guanosine 5'-monophosphate phosphohydrolase, EC 3.1.3.5, 3.1.3.5
   H2O + GMP => Phosphate + H+ + Guanosine  (cytosol)

16. guanosine:orthophosphate ribosyltransferase, EC 2.4.2.1, 2.4.2.15
   Phosphate + H+ + Guanosine <=> Guanine + Ribose 1-phosphate  (cytosol)

17. Xanthosine:orthophosphate ribosyltransferase, EC 2.4.2.1
   Phosphate + H+ + Xanthosine <=> XAN + Ribose 1-phosphate  (cytosol)

18. XMP:pyrophosphate phosphoribosyltransferase, EC 2.4.2.22, 2.4.2.8
   PRPP + XAN => PPi + XMP  (cytosol)

19. IMP:NAD+ oxidoreductase, EC 1.1.1.205
   H2O + NAD + IMP <=> NADH + H+ + XMP  (cytosol)

20. Xanthosine-5'-phosphate:ammonia ligase (AMP-forming), EC 6.3.4.1, 6.3.5.2
   ATP + NH3 + XMP <=> PPi + AMP + H+ + GMP  (cytosol)

21. Xanthosine-5'-phosphate:L-glutamine amido-ligase (AMP-forming), EC 6.3.5.2
   H2O + ATP + L-Glutamine + XMP => PPi + AMP + L-Glutamate + H+ + GMP  (cytosol)

22. Xanthosine 5'-phosphate phosphohydrolase, EC 3.1.3.5, 3.1.3.5
   H2O + XMP => Phosphate + H+ + Xanthosine  (cytosol)

23. Deoxyadenosine:orthophosphate ribosyltransferase, EC 2.4.2.1, 2.4.2.4
   Phosphate + H+ + Deoxyadenosine <=> Adenine + deoxyribose-1-phosphate  (cytosol)

24. Guanosine 5'-triphosphate pyrophosphohydrolase, EC 3.6.1.8, 3.6.1.19
   H2O + GTP => PPi + GMP  (cytosol)

25. ATP:GTP 3'-pyrophosphotransferase, EC 2.7.6.5
   ATP + GTP => AMP + Guanosine 5'-triphosphate,3'-diphosphate  (cytosol)

26. GTP:pyruvate O2-phosphotransferase, EC 2.7.1.40
   GDP + Phosphoenolpyruvate => Pyruvate + GTP  (cytosol)

27. Inosine 5'-triphosphate pyrophosphohydrolase, EC 3.6.1.8, 3.6.1.19
   H2O + ITP => PPi + IMP  (cytosol)

28. ADPribose ribophosphohydrolase, EC 3.6.1.13
   H2O + ADPribose => AMP + ribose-5-phosphate  (cytosol)

29. 5-Phosphoribosylamine:pyrophosphate phosphoribosyltransferase, EC 2.4.2.14
   H2O + L-Glutamine + PRPP => PPi + L-Glutamate + 5-Phosphoribosylamine  (cytosol)

30. 5-Phospho-D-ribosylamine:glycine ligase (ADP-forming), EC 6.3.4.13
   ATP + Glycine + 5-Phosphoribosylamine => ADP + Phosphate + H+ + GAR  (cytosol)

31. XTP pyrophosphohydrolase, EC 3.6.1.19
   H2O + XTP => PPi + XMP  (cytosol)

32. 2'-Deoxyinosine-5'-triphosphate pyrophosphohydrolase, EC 3.6.1.19
   H2O + dITP => PPi + dIMP  (cytosol)

33. 2',3'-Cyclic AMP 3'-nucleotidohydrolase, EC 3.1.4.16
   H2O + 2',3'-Cyclic AMP => 3'-AMP  (cytosol)

34. 3'-Adenosine monophosphate phosphohydrolase, EC 3.1.3.6
   H2O + 3'-AMP => Phosphate + H+ + Adenosine  (cytosol)

35. 1-(5'-Phosphoribosyl)-5-amino-4-imidazolecarboxamide:pyrophosphate, EC 2.4.2.7
   PRPP + 5-Amino-4-imidazolecarboxyamide => PPi + AICAR  (cytosol)

36. 5'-Phosphoribosylformylglycinamide:L-glutamine amido-ligase, EC 6.3.5.3
   H2O + ATP + L-Glutamine + N-Formyl-GAR => ADP + Phosphate + L-Glutamate + H+ + 5'-Phosphoribosylformylglycinamidine  (cytosol)

37. 2-(Formamido)-N1-(5-phosphoribosyl)acetamidine cyclo-ligase, EC 6.3.3.1
   ATP + 5'-Phosphoribosylformylglycinamidine <=> ADP + Phosphate + H+ + AIR  (cytosol)

38. 2',3'-Cyclic GMP 3'-nucleotidohydrolase, EC 3.1.4.16
   H2O + 2',3'-Cyclic GMP => Gp  (cytosol)

39. Guanosine 3'-phosphate phosphohydrolase, EC 3.1.3.6
   H2O + Gp => Phosphate + H+ + Guanosine  (cytosol)

40. Ribonucleotide reductase: GTP, EC 1.17.4.2
   GTP + trdrd => H2O + dGTP + trdox  (cytosol)

41. 2'-Deoxyguanosine 5'-triphosphate pyrophosphohydrolase, EC 3.6.1.19
   H2O + dGTP => PPi + dGMP  (cytosol)

42. 2'-Deoxyguanosine 5'-monophosphate phosphohydrolase, EC 3.1.3.5, 3.1.3.5
   H2O + dGMP => Phosphate + H+ + Deoxyguanosine  (cytosol)

43. dGTP triphosphohydrolase, EC 3.1.5.1
   H+ + Deoxyguanosine + Triphosphate => H2O + dGTP  (cytosol)

44. ATP:(d)GMP phosphotransferase, EC 2.7.4.12, 2.7.4.8
   ATP + dGMP <=> ADP + dGDP  (cytosol)

45. dATP:pyruvate O2-phosphotransferase, EC 2.7.1.40
   Phosphoenolpyruvate + dGDP => Pyruvate + dGTP  (cytosol)